Pathway: Terpenoid backbone biosynthesis - Halorubrum salinarum
KEGG pathway hsai00900
Organism: Halorubrum salinarum (Prokaryotes > Archaea > Methanobacteriota > Halorubrum)
Genes are placed on KEGG's reference pathway by orthology. The organism may not use every step.
Class: Metabolism > Metabolism of terpenoids and polyketides

Terpenoids, also known as isoprenoids, are a large class of natural products consisting of isoprene (C5) units. There are two biosynthetic pathways, the mevalonate pathway and the non-mevalonate pathway or the MEP/DOXP pathway, for the terpenoid building blocks: isopentenyl diphosphate (IPP) and dimethylallyl diphosphate (DMAPP). The action of prenyltransferases then generates higher-order building blocks: geranyl diphosphate (GPP), farsenyl diphosphate (FPP), and geranylgeranyl diphosphate (GGPP), which are the precursors of monoterpenoids (C10), sesquiterpenoids (C15), and diterpenoids (C20), respectively. Condensation of these building blocks gives rise to the precursors of sterols (C30) and carotenoids (C40). The MEP/DOXP pathway is absent in higher animals and fungi, but in green plants the MEP/DOXP and mevalonate pathways co-exist in separate cellular compartments. The MEP/DOXP pathway, operating in the plastids, is responsible for the formation of essential oil monoterpenes and linalyl acetate, some sesquiterpenes, diterpenes, and carotenoids and phytol. The mevalonate pathway, operating in the cytosol, gives rise to triterpenes, sterols, and most sesquiterpenes.

[C5 isoprenoid biosynthesis, mevalonate pathway, archaea (module M00849, complete in this genome)]
(1) Acetyl-CoA <=> Acetoacetyl-CoA. 2 Acetyl-CoA <=> CoA + Acetoacetyl-CoA (R00238, EC 2.3.1.9). Catalysed by acetyl-CoA C-acetyltransferase: HPS36_02910, HPS36_06790, HPS36_14525.
(2) Acetoacetyl-CoA + Acetyl-CoA => (S)-3-Hydroxy-3-methylglutaryl-CoA. (S)-3-Hydroxy-3-methylglutaryl-CoA + CoA <=> Acetyl-CoA + H2O + Acetoacetyl-CoA (R01978, EC 2.3.3.10). Catalysed by hydroxymethylglutaryl-CoA synthase: HPS36_08750.
(3) (S)-3-Hydroxy-3-methylglutaryl-CoA => (R)-Mevalonate. (R)-Mevalonate + CoA + 2 NADP+ <=> (S)-3-Hydroxy-3-methylglutaryl-CoA + 2 NADPH + 2 H+ (R02082, EC 1.1.1.34). Catalysed by hydroxymethylglutaryl-CoA reductase (NADPH): hmgA (HPS36_10575).
(4) (R)-Mevalonate => (R)-5-Phosphomevalonate. ATP + (R)-Mevalonate <=> ADP + (R)-5-Phosphomevalonate (R02245, EC 2.7.1.36). Catalysed by mevalonate kinase: mvk (HPS36_11200).
(5) (R)-5-Phosphomevalonate => trans-Anhydromevalonate 5-phosphate. Reaction R12894. No gene is listed for this step.
(6) trans-Anhydromevalonate 5-phosphate => Isopentenyl phosphate. Reaction R12895. No gene is listed for this step.
  Alternative to steps 5-6: (R)-5-Phosphomevalonate => Isopentenyl phosphate. (R)-5-Phosphomevalonate + ATP <=> Isopentenyl phosphate + ADP + Orthophosphate + CO2 (R10561, EC 4.1.1.99). Catalysed by phosphomevalonate decarboxylase: HPS36_13615.
(7) From the product of step 3: (R)-Mevalonate => (R)-Mevalonate 3-phosphate. Reaction R10779. No gene is listed for this step.
(8) (R)-Mevalonate 3-phosphate => (R)-Mevalonate 3,5-bisphosphate. Reaction R10780. No gene is listed for this step.
(9) (R)-Mevalonate 3,5-bisphosphate => Isopentenyl phosphate. Reaction R10781. No gene is listed for this step.
(10) Isopentenyl phosphate => Isopentenyl diphosphate. ATP + Isopentenyl phosphate <=> ADP + Isopentenyl diphosphate (R10093, EC 2.7.4.26). Catalysed by isopentenyl phosphate kinase: HPS36_11195.
(11) Isopentenyl diphosphate <=> Dimethylallyl diphosphate (R01123, EC 5.3.3.2). Catalysed by isopentenyl-diphosphate Delta-isomerase: HPS36_00515.

[C10-C20 isoprenoid biosynthesis, bacteria (module M00364, complete in this genome)]
(1) Dimethylallyl diphosphate + Isopentenyl diphosphate => Geranyl diphosphate. Dimethylallyl diphosphate + Isopentenyl diphosphate <=> Diphosphate + Geranyl diphosphate (R01658, EC 2.5.1.1). Catalysed by geranylgeranyl diphosphate synthase, type I: HPS36_04855, HPS36_09635.
(2) Geranyl diphosphate + Isopentenyl diphosphate => trans,trans-Farnesyl diphosphate. Geranyl diphosphate + Isopentenyl diphosphate <=> Diphosphate + trans,trans-Farnesyl diphosphate (R02003, EC 2.5.1.10). Catalysed by geranylgeranyl diphosphate synthase, type I: HPS36_04855, HPS36_09635.
(3) trans,trans-Farnesyl diphosphate + Isopentenyl diphosphate => Geranylgeranyl diphosphate. trans,trans-Farnesyl diphosphate + Isopentenyl diphosphate <=> Diphosphate + Geranylgeranyl diphosphate (R02061, EC 2.5.1.29). Catalysed by geranylgeranyl diphosphate synthase, type I: HPS36_04855, HPS36_09635.

[Further reactions]
  trans,trans-Farnesyl diphosphate => di-trans,poly-cis-Undecaprenyl diphosphate. trans,trans-Farnesyl diphosphate + 8 Isopentenyl diphosphate <=> di-trans,poly-cis-Undecaprenyl diphosphate + 8 Diphosphate (R06447, EC 2.5.1.31). Catalysed by undecaprenyl diphosphate synthase: HPS36_09990.
  Geranylgeranyl diphosphate => tritrans,heptacis-Undecaprenyl diphosphate. Geranylgeranyl diphosphate + 7 Isopentenyl diphosphate <=> 7 Diphosphate + tritrans,heptacis-Undecaprenyl diphosphate (R09730, EC 2.5.1.89). Catalysed by tritrans,polycis-undecaprenyl-diphosphate synthase [geranylgeranyl-diphosphate specific]: uppS (HPS36_03735), uppS (HPS36_10485).

[Compounds on the reference map, across all species]
Pyruvate; Acetyl-CoA; D-Glyceraldehyde 3-phosphate; Isopentenyl diphosphate; Dimethylallyl diphosphate; Acetoacetyl-CoA; Geranyl diphosphate; Geranylgeranyl diphosphate; (S)-3-Hydroxy-3-methylglutaryl-CoA; (R)-Mevalonate; trans,trans-Farnesyl diphosphate; (R)-5-Phosphomevalonate; (2E,6E)-Farnesol; (R)-5-Diphosphomevalonate; all-trans-Hexaprenyl diphosphate; cis-1,4-Polyisoprene; 2-trans,6-trans-Farnesal; all-trans-Nonaprenyl diphosphate; all-trans-Octaprenyl diphosphate; all-trans-Heptaprenyl diphosphate; Protein C-terminal S-farnesyl-L-cysteine; di-trans,poly-cis-Undecaprenyl diphosphate; Protein C-terminal S-farnesyl-L-cysteine methyl ester; Phytyl diphosphate; ditrans,polycis-Polyprenyl diphosphate; Polyprenol; 2-C-Methyl-D-erythritol 4-phosphate; 4-(Cytidine 5'-diphospho)-2-C-methyl-D-erythritol; 2-Phospho-4-(cytidine 5'-diphospho)-2-C-methyl-D-erythritol; 1-Deoxy-D-xylulose 5-phosphate; 2-C-Methyl-D-erythritol 2,4-cyclodiphosphate; 1-Hydroxy-2-methyl-2-butenyl 4-diphosphate; Isoprene; 2-cis,6-trans-Farnesyl diphosphate; all-trans-Decaprenyl diphosphate; trans,octacis-Decaprenyl diphosphate; Farnesylcysteine; 2-cis,6-cis-Farnesyl diphosphate; tritrans,heptacis-Undecaprenyl diphosphate; trans,polycis-Polyprenyl diphosphate; S-Farnesyl protein; trans,trans-Farnesyl phosphate; Isopentenyl phosphate; (R)-Mevalonate 3-phosphate; (R)-Mevalonate 3,5-bisphosphate; trans-Anhydromevalonate 5-phosphate

[Modules complete in this genome]
  C10-C20 isoprenoid biosynthesis, bacteria (M00364)
  C10-C20 isoprenoid biosynthesis, archaea (M00365)
  C5 isoprenoid biosynthesis, mevalonate pathway, archaea (M00849)

[Related pathways]
  Glycolysis / Gluconeogenesis; Steroid biosynthesis; Ubiquinone and other terpenoid-quinone biosynthesis; Cysteine and methionine metabolism; Carotenoid biosynthesis; Sesquiterpenoid and triterpenoid biosynthesis
